glutathione-glutaredoxin redox reactions

Organism: Rosa multiflora
Source: RmultifloraCyc enzyme list, placed on PMN pathways by enzyme name (computationally predicted pathway/genome database)

Reactions in order:
1. 2 glutathione + an oxidized glutaredoxin => glutathione disulfide + a reduced glutaredoxin (EC 1.8.4; PRODISULFREDUCT-A-RXN; spontaneous)
2. a protein with a disulfide bond + a reduced glutaredoxin => a protein with reduced L-cysteine residues + an oxidized glutaredoxin (EC 1.8.4; RXN0-7271)
   enzyme: glutaredoxin, encoded by RMU_SC0002676.1_G000015, RMU_SC0009254.1_G000004, RMU_SC0004556.1_G000002

Genes (3): RMU_SC0002676.1_G000015, RMU_SC0009254.1_G000004, RMU_SC0004556.1_G000002

Identifier: GLUT-REDOX-PWY
Pathway class: Reductant Biosynthesis
Evidence in the reference record: experimental

Summary (from the reference record of this pathway):
General background Thiols play several major roles in the cell; they help maintain the redox balance, keep a reduced environment, fight reactive oxygen and nitrogen species, and they are involved in the detoxification of many other toxins and stress-inducing factors (see glutathione-mediated detoxification ). In most organisms, the major thiol is the tripeptide glutathione (γ-Glu-Cys-Gly, known as GSH). Most of the glutathione pool is kept in its reduced form. For example, in E. coli, the ratio of reduced to oxidized glutathione is 200:1[PMID 11544348]. The functionality of GSH largely depends on its being in a reduced form. About this pathway Oxidative damage to proteins often results in the formation of mixed disulfides within the polypetides. A primary defense against this damage is mediated by the action of GSH-dependent thiol-disulfide oxidoreductases, also called thioltransferases and best known as glutaredoxins (Grx). These proteins reduce the protein disulfide groups back to their native form [PMID 9571241]. Functional glutaredoxins have been identified in poplar. In vitro assays have confirmed the ability of at least one poplar Grx to can transfer electrons to selected enzymes [PMID 12626113] and GSH and glutathione reductase are added to these reactions to maintain a pool of reduced glutaredoxin [PMID 14675753]. The glutaredoxins, which are oxidized during this process, are reduced back to active form with electrons that are donated by reduced GSH molecules. In this reaction, two molecules of the reduced form GSH are oxidized, condensing into the single molecule glutathione disulfide. The disulfide is reduced back into two individual GSH molecules by the action of the enzyme glutathione reductase. Protein structure determination experiments provide evidence that poplar Grx binds to GSH [PMID 12777768, 17460036]. Another redox cycle involving glutathione, which is found in eukaryotic organisms, is described in glutathione-peroxide redox reactions.
